# DNA damage response > homologous recombination repair (HR) > Smc5-Smc6 complex > NSE2-SMC5-SMC6 subcomplex > component SMC6

Organism: Chenopodium quinoa
Source: MapMan bin assignment (PLAZA 5.0)

Genes assigned to this bin (2):
- AUR62002220
- LOC110689291 (structural maintenance of chromosomes protein 6A-like)

Identifier: 14.3.6.1.2
Parent bin: DNA damage response > homologous recombination repair (HR) > Smc5-Smc6 complex > NSE2-SMC5-SMC6 subcomplex
